Ubiquinone biosynthesis in Iodobacter ciconiae

Class: Cofactor biosynthesis. Proteins placed by automatic annotation (unreviewed entries).

Member: chorismate lyase (EC 4.1.3.40). Genes: ubiC (EJO50_00355, A0A3S8ZNC8)
  chorismate = 4-hydroxybenzoate + pyruvate [RHEA:16505]
Member: 4-hydroxybenzoate polyprenyltransferase (EC 2.5.1.39). Genes: ubiA (EJO50_00350, A0A3S8ZNV9)
  all-trans-octaprenyl diphosphate + 4-hydroxybenzoate = 4-hydroxy-3-(all-trans-octaprenyl)benzoate + diphosphate [RHEA:27782]
Member: 2-methoxy-6-polyprenyl-1,4-benzoquinol methylase (EC 2.1.1.201); demethylmenaquinone methyltransferase (EC 2.1.1.163). Genes: ubiE (EJO50_10685, A0A3S8ZTS2)
  a 2-methoxy-6-(all-trans-polyprenyl)benzene-1,4-diol + S-adenosyl-L-methionine = a 5-methoxy-2-methyl-3-(all-trans-polyprenyl)benzene-1,4-diol + S-adenosyl-L-homocysteine + H(+) [RHEA:28286]
  a 2-demethylmenaquinol + S-adenosyl-L-methionine = a menaquinol + S-adenosyl-L-homocysteine + H(+) [RHEA:42640]
Member: 4-hydroxy-3-polyprenylbenzoate decarboxylase (EC 4.1.1.98). Genes: ubiD (EJO50_08625, A0A3S8ZT04)
  a 4-hydroxy-3-(all-trans-polyprenyl)benzoate + H(+) = a 2-(all-trans-polyprenyl)phenol + CO2 [RHEA:41680]
Member: 3-demethylubiquinol 3-O-methyltransferase (EC 2.1.1.64); 2-polyprenyl-6-hydroxyphenol methylase (EC 2.1.1.222). Genes: ubiG (EJO50_00795, A0A3S8ZNL0)
  a 3-demethylubiquinol + S-adenosyl-L-methionine = a ubiquinol + S-adenosyl-L-homocysteine + H(+) [RHEA:44380]
  a 3-(all-trans-polyprenyl)benzene-1,2-diol + S-adenosyl-L-methionine = a 2-methoxy-6-(all-trans-polyprenyl)phenol + S-adenosyl-L-homocysteine + H(+) [RHEA:31411]
Member: 3-demethoxyubiquinol 3-hydroxylase (EC 1.14.99.60). Genes: coq7 (EJO50_14790, A0A3S8ZW27)
  a 5-methoxy-2-methyl-3-(all-trans-polyprenyl)benzene-1,4-diol + AH2 + O2 = a 3-demethylubiquinol + A + H2O [RHEA:50908]
Other members. Genes: EJO50_00475 (A0A3S8ZNL8), EJO50_09125 (A0A3S8ZT09), ubiJ (EJO50_10680, A0A3S8ZTW6), ubiB (EJO50_10675, A0A3S8ZTZ5), ubiK (EJO50_11805, A0A3S8ZUF9), ubiT (EJO50_14010, A0A3S8ZVK9), ubiV (EJO50_14005, A0A3S8ZVP3), ubiU (EJO50_14000, A0A3S8ZVQ3)
